Organism: Bifidobacterium olomucense. Proteins placed by automatic annotation (unreviewed entries).

Sub-pathway: acetyl-CoA from acetate
Step 1 of 2: acetate kinase (EC 2.7.2.1). Genes: ackA (G1C97_1177, A0A7Y0EXH5)
  acetate + ATP = acetyl phosphate + ADP [RHEA:11352]

Pathway: acetyl-CoA biosynthesis (metabolic intermediate biosynthesis) in Bifidobacterium olomucense.
